Organism: Aspergillus caelatus. Proteins placed by automatic annotation (unreviewed entries).

Sub-pathway: L-glutamate from 2-oxoglutarate and L-glutamine (NAD(+) route)
Step 1 of 1: glutamate synthase (NADH) (EC 1.4.1.14). Genes: BDV27DRAFT_126843 (A0A5N7A7U1)
  2 L-glutamate + NAD(+) = L-glutamine + 2-oxoglutarate + NADH + H(+) [RHEA:13753]

Pathway: L-glutamate biosynthesis via GLT pathway (amino-acid biosynthesis) in Aspergillus caelatus.
